# Non-alcoholic fatty liver disease - Hyaena hyaena (striped hyena)
KEGG pathway hhv04932
Organism: Hyaena hyaena (striped hyena) (Eukaryotes > Animals > Mammals > Carnivora)
Genes are placed on KEGG's reference pathway by orthology. The organism may not use every step.
Class: Human Diseases > Endocrine and metabolic disease

Non-alcoholic fatty liver disease (NAFLD) represents a spectrum ranging from simple steatosis to more severe steatohepatitis with hepatic inflammation and fibrosis, known as nonalcoholic steatohepatitis (NASH). NASH may further lead to cirrhosis and hepatocellular carcinoma (HCC). This map shows a stage-dependent progression of NAFLD. In the first stage of NAFLD, excess lipid accumulation has been demonstrated. The main cause is the induction of insulin resistance, which leads to a defect in insulin suppression of free fatty acids (FAAs) disposal. In addition, two transcription factors, SREBP-1c and PPAR-alpha, activate key enzymes of lipogenesis and increase the synthesis of FAAs in liver. In the second stage, as a consequence of the progression to NASH, the production of reactive oxygen species (ROS) is enhanced due to oxidation stress through mitochondrial beta-oxidation of fatty acids and endoplamic reticulum (ER) stress, leading to lipid peroxidation. The lipid peroxidation can further cause the production of cytokines (Fas ligand, TNF-alpha, IL-8 and TGF), promoting cell death, inflammation and fibrosis. The activation of JNK, which is induced by ER stress, TNF-alpha and FAAs, is also associated with NAFLD progression. Increased JNK promotes cytokine production and initiation of HCC.

Interactions and regulation (reference wiring, genes placed by orthology):
* Key: -> activation, -| inhibition, => induced expression, =| repressed expression, --- binding, -+- dissociation, ..> indirect effect, -/- lost interaction, ... state change.
* TNF -> TNFRSF1A
* TNFRSF1A -> NFKB1/RELA (indirect effect)
* NFKB1/RELA => IL6
* IL6 -> IL6R
* IL6R => SOCS3 (indirect effect)
* SOCS3 -| IRS1/IRS2
* IRS1/IRS2 -> PIK3CB group (PIK3CB, PIK3CD, PIK3CA, PIK3R1, PIK3R2, 120247089 [PIK3R1_2_3])
* PIK3CB group -> AKT3/AKT2/AKT1 (indirect effect)
* AKT3/AKT2/AKT1 -| GSK3A/GSK3B (phosphorylation)
* INS -> INSR
* INSR -> IRS1/IRS2
* LEP -> LEPR
* LEPR -> PRKAA2 group (PRKAA2, PRKAA1, PRKAB2, PRKAB1, PRKAG1, PRKAG2, PRKAG3, 120224384 [PRKAB]) (indirect effect)
* D-Glucose -> MLXIP/MLXIPL/MLX
* MLXIP/MLXIPL/MLX => PKLR
* NR1H3 --- RXRA
* the complex of NR1H3 + RXRA => SREBF1
* ADIPOQ -> ADIPOR1/ADIPOR2
* ADIPOQ -> PPARA (indirect effect)
* ADIPOR1/ADIPOR2 -> PRKAA2 group (indirect effect)
* PPARA --- RXRA
* Fatty acid -> PPARA; CDC42/120233626 [CDC42]; RAC1; TNF; ERN1; EIF2AK3 (indirect effect)
* Fatty acid -> FASLG
* TNF -> MAPK8/MAPK10/MAPK9 (indirect effect)
* MAPK8/MAPK10/MAPK9 -> ITCH (phosphorylation)
* ITCH -> CASP8 (indirect effect)
* CASP8 -> BID
* BID -> 120221184 [CYC] group (120221184 [CYC], 120221556 [CYC], 120224242 [CYC], 120230330 [CYC], 120231297 [CYC], 120232774 [CYC], 120233433 [CYC], 120236951 [CYC], 120247050 [CYC]) (indirect effect)
* 120221184 [CYC] group -> CASP3; CASP7 (indirect effect)
* RAC1 -> MAP3K11
* MAP3K11 -> MAPK8/MAPK10/MAPK9 (indirect effect)
* MAPK8/MAPK10/MAPK9 -> FOS/JUN
* CDC42/120233626 [CDC42] -> MAP3K11
* EIF2AK3 phosphorylates EIF2S1
* EIF2S1 -> ATF4
* ATF4 -> DDIT3
* DDIT3 -> BCL2L11
* BCL2L11 -> BAX
* ERN1 -> TRAF2; XBP1
* XBP1 => CEBPA
* TRAF2 -> 120222015 [MAP3K5]/120239371 [MAP3K5]; IKBKB
* 120222015 [MAP3K5]/120239371 [MAP3K5] -> MAPK8/MAPK10/MAPK9
* IKBKB -> NFKB1/RELA
* NFKB1/RELA => IL1A/IL1B; TNF
* FASLG -> FAS
* FAS -> CASP8 (indirect effect)

Genes:
* SDHA (120235617): succinate dehydrogenase [ubiquinone] flavoprotein subunit, mitochondrial isoform X1 [K00234; EC 1.3.5.1]
* SDHB (120229786): succinate dehydrogenase [ubiquinone] iron-sulfur subunit, mitochondrial [K00235; EC 1.3.5.1]
* SDHC (120241373): succinate dehydrogenase cytochrome b560 subunit, mitochondrial [K00236]
* SDHD (120229885): succinate dehydrogenase [ubiquinone] cytochrome b small subunit, mitochondrial isoform X1 [K00237]
* 120227495: ubiquinol-cytochrome c reductase iron-sulfur subunit [K00411; EC 7.1.1.8]
* CYTB (14842167): cytochrome b [K00412]
* 120246568: ubiquinol-cytochrome c reductase cytochrome c1 subunit [K00413]
* 120229346: cytochrome b-c1 complex subunit 1, mitochondrial isoform X1 [K00414]
* 120233254: cytochrome b-c1 complex subunit 2, mitochondrial [K00415]
* 120247058: ubiquinol-cytochrome c reductase subunit 6 [K00416]
* 120246122: ubiquinol-cytochrome c reductase subunit 7 [K00417]
* 120223327: ubiquinol-cytochrome c reductase subunit 8 [K00418]
* 120227835: ubiquinol-cytochrome c reductase subunit 9 [K00419]
* 120242364: ubiquinol-cytochrome c reductase subunit 10 [K00420]
* PIK3CB (120220979): phosphatidylinositol 4,5-bisphosphate 3-kinase catalytic subunit beta isoform [K00922; EC 2.7.1.153]
* PIK3CD (120233608): phosphatidylinositol 4,5-bisphosphate 3-kinase catalytic subunit delta isoform isoform X1 [K00922; EC 2.7.1.153]
* PIK3CA (120246696): phosphatidylinositol 4,5-bisphosphate 3-kinase catalytic subunit alpha isoform [K00922; EC 2.7.1.153]
* BAX (120243716): apoptosis regulator BAX isoform X1 [K02159]
* CASP3 (120246375): caspase-3 isoform X1 [K02187; EC 3.4.22.56]
* COX1 (14842157): cytochrome c oxidase subunit I [K02256; EC 7.1.1.9]
* COX2 (14842158): cytochrome c oxidase subunit II [K02261]
* COX3 (14842161): cytochrome c oxidase subunit III [K02262]
* 120228268: cytochrome c oxidase subunit 4 [K02263]
* 120235443: cytochrome c oxidase subunit 4 [K02263]
* 120221692: cytochrome c oxidase subunit 5a [K02264]
* 120235715: cytochrome c oxidase subunit 5a [K02264]
* 120232002: cytochrome c oxidase subunit 5b [K02265]
* 120235655: cytochrome c oxidase subunit 6a [K02266]
* 120238467: cytochrome c oxidase subunit 6a [K02266]
* 120239753: cytochrome c oxidase subunit 6b [K02267]
* 120243461: cytochrome c oxidase subunit 6b [K02267]
* 120220913: cytochrome c oxidase subunit 6c [K02268]
* 120234592: cytochrome c oxidase subunit 6c [K02268]
* 120221558: cytochrome c oxidase subunit 7a [K02270]
* COX7A2L (120231522): cytochrome c oxidase subunit 7a [K02270]
* 120234467: cytochrome c oxidase subunit 7a [K02270]
* 120240920: cytochrome c oxidase subunit 7a [K02270]
* 120243500: cytochrome c oxidase subunit 7a [K02270]
* 120220950: cytochrome c oxidase subunit 7b [K02271]
* 120224488: cytochrome c oxidase subunit 7b [K02271]
* 120234430: cytochrome c oxidase subunit 7b [K02271]
* 120224592: cytochrome c oxidase subunit 7c [K02272]
* 120236424: cytochrome c oxidase subunit 7c [K02272]
* 120249178: cytochrome c oxidase subunit 8 [K02273]
* NFKB1 (120222817): nuclear factor NF-kappa-B p105 subunit isoform X1 [K02580]
* PIK3R1 (120219997): phosphatidylinositol 3-kinase regulatory subunit alpha isoform X1 [K02649]
* PIK3R2 (120239233): phosphatidylinositol 3-kinase regulatory subunit beta [K02649]
* 120247089: phosphoinositide-3-kinase regulatory subunit alpha/beta/delta [K02649]
* GSK3B (120242922): glycogen synthase kinase-3 beta isoform X1 [K03083; EC 2.7.11.26]
* TNF (120221913): tumor necrosis factor [K03156]
* TNFRSF1A (120221151): tumor necrosis factor receptor superfamily member 1A isoform X1 [K03158]
* TRAF2 (120226445): TNF receptor-associated factor 2 [K03173; EC 2.3.2.27]
* EIF2S1 (120237420): eukaryotic translation initiation factor 2 subunit 1 [K03237]
* NDUFS1 (120220816): NADH-ubiquinone oxidoreductase 75 kDa subunit, mitochondrial [K03934; EC 7.1.1.2]
* NDUFS2 (120241398): NADH dehydrogenase [ubiquinone] iron-sulfur protein 2, mitochondrial [K03935; EC 7.1.1.2]
* NDUFS3 (120228405): NADH dehydrogenase [ubiquinone] iron-sulfur protein 3, mitochondrial [K03936; EC 7.1.1.2]
* NDUFS4 (120248047): NADH dehydrogenase [ubiquinone] iron-sulfur protein 4, mitochondrial [K03937]
* NDUFS5 (120239902): NADH dehydrogenase [ubiquinone] iron-sulfur protein 5 [K03938]
* NDUFS6 (120235623): NADH dehydrogenase [ubiquinone] iron-sulfur protein 6, mitochondrial [K03939]
* NDUFS7 (120242359): NADH dehydrogenase [ubiquinone] iron-sulfur protein 7, mitochondrial isoform X1 [K03940; EC 7.1.1.2]
* NDUFS8 (120233938): NADH dehydrogenase [ubiquinone] iron-sulfur protein 8, mitochondrial [K03941; EC 7.1.1.2]
* NDUFV1 (120233944): NADH dehydrogenase [ubiquinone] flavoprotein 1, mitochondrial [K03942; EC 7.1.1.2]
* NDUFV2 (120221592): NADH dehydrogenase [ubiquinone] flavoprotein 2, mitochondrial [K03943; EC 7.1.1.2]
* NDUFV3 (120240692): NADH dehydrogenase [ubiquinone] flavoprotein 3, mitochondrial isoform X1 [K03944]
* NDUFA1 (120222145): NADH dehydrogenase [ubiquinone] 1 alpha subcomplex subunit 1 [K03945]
* 120228004: NADH dehydrogenase (ubiquinone) 1 alpha subcomplex subunit 1 [K03945]
* 120238465: NADH dehydrogenase (ubiquinone) 1 alpha subcomplex subunit 1 [K03945]
* 120245638: NADH dehydrogenase (ubiquinone) 1 alpha subcomplex subunit 1 [K03945]
* NDUFA2 (120245620): NADH dehydrogenase [ubiquinone] 1 alpha subcomplex subunit 2 [K03946]
* 120231292: NADH dehydrogenase (ubiquinone) 1 alpha subcomplex subunit 3 [K03947]
* COXFA4 (120219761): cytochrome c oxidase subunit NDUFA4 [K03948]
* COXFA4L2 (120224879): NADH dehydrogenase [ubiquinone] 1 alpha subcomplex subunit 4-like 2 [K03948]
* 120240629: NADH dehydrogenase (ubiquinone) 1 alpha subcomplex subunit 4 [K03948]
* NDUFA5 (120236742): NADH dehydrogenase [ubiquinone] 1 alpha subcomplex subunit 5 [K03949]
* 120244386: NADH dehydrogenase (ubiquinone) 1 alpha subcomplex subunit 5 [K03949]
* NDUFA6 (120233484): NADH dehydrogenase [ubiquinone] 1 alpha subcomplex subunit 6 [K03950]
* NDUFA7 (120244845): NADH dehydrogenase [ubiquinone] 1 alpha subcomplex subunit 7 [K03951]
* NDUFA8 (120233435): NADH dehydrogenase [ubiquinone] 1 alpha subcomplex subunit 8 [K03952]
* NDUFA9 (120247737): NADH dehydrogenase [ubiquinone] 1 alpha subcomplex subunit 9, mitochondrial [K03953]
* NDUFA10 (120229517): NADH dehydrogenase [ubiquinone] 1 alpha subcomplex subunit 10, mitochondrial isoform X1 [K03954]
* NDUFAB1 (120233275): acyl carrier protein, mitochondrial [K03955]
* NDUFA11 (120223308): NADH dehydrogenase [ubiquinone] 1 alpha subcomplex subunit 11 [K03956]
* NDUFB1 (120232078): NADH dehydrogenase [ubiquinone] 1 beta subcomplex subunit 1 [K03957]
* NDUFB2 (120232946): NADH dehydrogenase [ubiquinone] 1 beta subcomplex subunit 2, mitochondrial isoform X1 [K03958]
* NDUFB3 (120220679): NADH dehydrogenase [ubiquinone] 1 beta subcomplex subunit 3 isoform X1 [K03959]
* 120225145: NADH dehydrogenase (ubiquinone) 1 beta subcomplex subunit 3 [K03959]
* NDUFB4 (120242909): NADH dehydrogenase [ubiquinone] 1 beta subcomplex subunit 4 [K03960]
* 120221486: NADH dehydrogenase (ubiquinone) 1 beta subcomplex subunit 5 [K03961]
* NDUFB5 (120246685): NADH dehydrogenase [ubiquinone] 1 beta subcomplex subunit 5, mitochondrial [K03961]
* NDUFB6 (120241750): NADH dehydrogenase [ubiquinone] 1 beta subcomplex subunit 6 [K03962]
* NDUFB7 (120245261): NADH dehydrogenase [ubiquinone] 1 beta subcomplex subunit 7 [K03963]
* NDUFB8 (120243184): NADH dehydrogenase [ubiquinone] 1 beta subcomplex subunit 8, mitochondrial isoform X1 [K03964]
* NDUFB9 (120231769): NADH dehydrogenase [ubiquinone] 1 beta subcomplex subunit 9 [K03965]
* NDUFB10 (120241508): NADH dehydrogenase [ubiquinone] 1 beta subcomplex subunit 10 [K03966]
* NDUFC1 (120243116): NADH dehydrogenase [ubiquinone] 1 subunit C1, mitochondrial [K03967]
* NDUFC2 (120229574): NADH dehydrogenase [ubiquinone] 1 subunit C2 [K03968]
* ATF4 (120235229): cyclic AMP-dependent transcription factor ATF-4 [K04374]
* FOS (120231952): proto-oncogene c-Fos [K04379]
* IL1A (120231610): interleukin-1 alpha [K04383]
* FASLG (120224200): tumor necrosis factor ligand superfamily member 6 [K04389]
* FAS (120223778): tumor necrosis factor receptor superfamily member 6 [K04390]
* RAC1 (120227958): ras-related C3 botulinum toxin substrate 1 isoform X1 [K04392]
* CDC42 (120231260): cell division control protein 42 homolog isoform X1 [K04393]
* 120233626: cell division control protein 42 homolog [K04393]
* CASP7 (120235365): caspase-7 [K04397; EC 3.4.22.60]
* CASP8 (120220675): caspase-8 [K04398; EC 3.4.22.61]
* MAP3K11 (120240184): mitogen-activated protein kinase kinase kinase 11 [K04419; EC 2.7.11.25]
* 120222015: mitogen-activated protein kinase kinase kinase 5 [K04426; EC 2.7.11.25]
* 120239371: mitogen-activated protein kinase kinase kinase 5 [K04426; EC 2.7.11.25]
* MAPK8 (120232781): mitogen-activated protein kinase 8 isoform X1 [K04440; EC 2.7.11.24]
* MAPK10 (120244180): mitogen-activated protein kinase 10 isoform X1 [K04440; EC 2.7.11.24]
* MAPK9 (120245677): mitogen-activated protein kinase 9 isoform X1 [K04440; EC 2.7.11.24]
* MAPK14 (120233796): mitogen-activated protein kinase 14 isoform X1 [K04441; EC 2.7.11.24]
* MAPK13 (120233829): mitogen-activated protein kinase 13 [K04441; EC 2.7.11.24]
* MAPK12 (120234701): mitogen-activated protein kinase 12 [K04441; EC 2.7.11.24]
* MAPK11 (120235253): mitogen-activated protein kinase 11 [K04441; EC 2.7.11.24]
* JUN (120236252): transcription factor AP-1 [K04448]
* DDIT3 (120248009): DNA damage-inducible transcript 3 protein [K04452]
* AKT3 (120235277): RAC-gamma serine/threonine-protein kinase [K04456; EC 2.7.11.1]
* AKT2 (120244696): RAC-beta serine/threonine-protein kinase [K04456; EC 2.7.11.1]
* AKT1 (120247774): RAC-alpha serine/threonine-protein kinase [K04456; EC 2.7.11.1]
* IL1B (120231517): interleukin-1 beta [K04519]
* INS (120226896): insulin [K04526]
* INSR (120244875): insulin receptor isoform X1 [K04527; EC 2.7.10.1]
* SOCS3 (120228297): suppressor of cytokine signaling 3 [K04696]
* BID (120243781): BH3-interacting domain death agonist isoform X1 [K04726]
* RELA (120240185): transcription factor p65 [K04735]
* IL6R (120221504): interleukin-6 receptor subunit alpha [K05055]
* LEPR (120232635): leptin receptor isoform X1 [K05062]
* IL6 (120236228): interleukin-6 isoform X1 [K05405]
* LEP (120239490): leptin [K05424]
* ITCH (120242777): E3 ubiquitin-protein ligase Itchy homolog isoform X1 [K05632; EC 2.3.2.26]
* IRS2 (120228369): insulin receptor substrate 2 [K07187]
* SREBF1 (120228797): sterol regulatory element-binding transcription factor 1 [K07197]
* PRKAA2 (120236224): 5'-AMP-activated protein kinase catalytic subunit alpha-2 [K07198; EC 2.7.11.31]
* PRKAA1 (120239782): 5'-AMP-activated protein kinase catalytic subunit alpha-1 isoform X1 [K07198; EC 2.7.11.31]
* 120224384: LOW QUALITY PROTEIN: 5'-AMP-activated protein kinase subunit beta-1-like [K07199]
* PRKAB2 (120225881): 5'-AMP-activated protein kinase subunit beta-2 isoform X1 [K07199]
* PRKAB1 (120242646): 5'-AMP-activated protein kinase subunit beta-1 [K07199]
* PRKAG1 (120223005): 5'-AMP-activated protein kinase subunit gamma-1 isoform X1 [K07200]
* PRKAG2 (120230933): 5'-AMP-activated protein kinase subunit gamma-2 isoform X1 [K07200]
* PRKAG3 (120232431): 5'-AMP-activated protein kinase subunit gamma-3 isoform X1 [K07200]
* IKBKB (120233999): inhibitor of nuclear factor kappa-B kinase subunit beta [K07209; EC 2.7.11.10]
* PPARA (120233859): peroxisome proliferator-activated receptor alpha [K07294]
* ADIPOQ (120238116): adiponectin [K07296]
* ADIPOR1 (120228893): adiponectin receptor [K07297]
* ADIPOR2 (120234466): adiponectin receptor [K07297]
* 120245389: cytochrome P450 2E1 isoform X1 [K07415; EC 1.14.14.-]
* RXRA (120247307): retinoic acid receptor RXR-alpha [K08524]
* PPARG (120231290): peroxisome proliferator-activated receptor gamma isoform X1 [K08530]
* NR1H3 (120228478): oxysterols receptor LXR-alpha isoform X1 [K08536]
* 120221184: cytochrome c [K08738]
* 120221556: cytochrome c [K08738]
* 120224242: cytochrome c [K08738]
* 120230330: cytochrome c [K08738]
* 120231297: cytochrome c [K08738]
* 120232774: cytochrome c [K08738]
* 120233433: cytochrome c [K08738]
* 120236951: cytochrome c [K08738]
* 120247050: cytochrome c [K08738]
* GSK3A (120240891): glycogen synthase kinase-3 alpha [K08822; EC 2.7.11.26]
* ERN1 (120234198): serine/threonine-protein kinase/endoribonuclease IRE1 [K08852; EC 2.7.11.1, 3.1.26.-]
* EIF2AK3 (120245547): eukaryotic translation initiation factor 2-alpha kinase 3 [K08860; EC 2.7.11.1]
* XBP1 (120227864): LOW QUALITY PROTEIN: X-box-binding protein 1 [K09027]
* CEBPA (120231685): CCAAT/enhancer-binding protein alpha [K09055]
* MLXIP (120232952): MAX-like protein X [K09113]
* MLXIPL (120239323): MAX-like protein X [K09113]
* MLX (120248445): MAX-like protein X [K09113]
* CXCL8 (120231052): interleukin-8 [K10030]
* NDUFB11 (120219870): NADH dehydrogenase [ubiquinone] 1 beta subcomplex subunit 11, mitochondrial [K11351]
* NDUFA12 (120234682): NADH dehydrogenase [ubiquinone] 1 alpha subcomplex subunit 12 [K11352]
* 120241397: NADH dehydrogenase (ubiquinone) 1 alpha subcomplex subunit 12 [K11352]
* NDUFA13 (120229332): NADH dehydrogenase [ubiquinone] 1 alpha subcomplex subunit 13 isoform X1 [K11353]
* PKLR (120244657): pyruvate kinase PKLR [K12406; EC 2.7.1.40]
* TGFB1 (120243258): transforming growth factor beta-1 proprotein isoform X1 [K13375]
* IRS1 (120249142): insulin receptor substrate 1 [K16172]
* BCL2L11 (120231559): bcl-2-like protein 11 isoform X1 [K16341]
